# Mismatch repair - Stenotrophomonas oahuensis
KEGG pathway sou03430
Organism: Stenotrophomonas oahuensis (Prokaryotes > Bacteria > other Gammaproteobacteria > Stenotrophomonas)
Derived from the reference map by orthology, which does not show that the pathway is active here.
Class: Genetic Information Processing > Replication and repair

DNA mismatch repair (MMR) is a highly conserved biological pathway that plays a key role in maintaining genomic stability. MMR corrects DNA mismatches generated during DNA replication, thereby preventing mutations from becoming permanent in dividing cells. MMR also suppresses homologous recombination and was recently shown to play a role in DNA damage signaling. Defects in MMR are associated with genome-wide instability, predisposition to certain types of cancer including HNPCC, resistance to certain chemotherapeutic agents, and abnormalities in meiosis and sterility in mammalian systems. The Escherichia coli MMR pathway has been extensively studied and is well characterized. In E. coli, the mismatch-activated MutS-MutL-ATP complex licenses MutH to incise the nearest unmethylated GATC sequence. UvrD and an exonuclease generate a gap. This gap is filled by pol III and DNA ligase. The GATC sites are then methylated by Dam. Several human MMR proteins have been identified based on their homology to E. coli MMR proteins. These include human homologs of MutS and MutL. Although E. coli MutS and MutL proteins are homodimers, human MutS and MutL homologs are heterodimers. The role of hemimethylated dGATC sites as a signal for strand discrimination is not conserved from E. coli to human. Human MMR is presumed to be nick-directed in vivo, and is thought to discriminate daughter and template strands using a strand-specific nick.

Genes:
* mutS (PDM29_13465): (GenBank) DNA mismatch repair protein MutS [K03555]
* mutL (PDM29_00200): (GenBank) DNA mismatch repair endonuclease MutL [K03572]
* uvrD (PDM29_06575): (GenBank) DNA helicase II [K03657; EC 5.6.2.4]
* PDM29_17315: ATP-dependent helicase [K03657; EC 5.6.2.4]
* sbcB (PDM29_20115): (GenBank) exodeoxyribonuclease I [K01141; EC 3.1.11.1]
* xseA (PDM29_00225): (GenBank) exodeoxyribonuclease VII large subunit [K03601; EC 3.1.11.6]
* PDM29_01225: exodeoxyribonuclease VII small subunit [K03602; EC 3.1.11.6]
* recJ (PDM29_16205): (GenBank) single-stranded-DNA-specific exonuclease RecJ [K07462; EC 3.1.-.-]
* PDM29_12760: single-stranded DNA-binding protein [K03111]
* dnaE (PDM29_13825): (GenBank) DNA polymerase III subunit alpha [K02337; EC 2.7.7.7]
* dnaN (PDM29_07170): (GenBank) DNA polymerase III subunit beta [K02338; EC 2.7.7.7]
* dnaX (PDM29_12020): (GenBank) DNA polymerase III subunit gamma/tau [K02343; EC 2.7.7.7]
* holA (PDM29_01305): (GenBank) DNA polymerase III subunit delta [K02340; EC 2.7.7.7]
* PDM29_12125: DNA polymerase III subunit delta' [K02341; EC 2.7.7.7]
* dnaQ (PDM29_11960): (GenBank) DNA polymerase III subunit epsilon [K02342; EC 2.7.7.7]
* PDM29_10455: DNA polymerase III subunit chi [K02339; EC 2.7.7.7]
* ligA (PDM29_20025): (GenBank) NAD-dependent DNA ligase LigA [K01972; EC 6.5.1.2]
